# RNA biosynthesis > RNA polymerase II-dependent transcription > RNA polymerase-II phosphorylation/dephosphorylation > CTDK-I protein kinase complex

Organism: Micromonas commoda
Source: MapMan bin assignment (PLAZA 5.0)

RNA biosynthesis > RNA polymerase II-dependent transcription > RNA polymerase-II phosphorylation/dephosphorylation > CTDK-I protein kinase complex > catalytic component CDKC-1/CTK1 (1):
- MCO01G239

Identifier: 15.3.2.1
Parent bin: RNA biosynthesis > RNA polymerase II-dependent transcription > RNA polymerase-II phosphorylation/dephosphorylation
Child terms with annotated genes: RNA biosynthesis > RNA polymerase II-dependent transcription > RNA polymerase-II phosphorylation/dephosphorylation > CTDK-I protein kinase complex > catalytic component CDKC-1/CTK1 (1)
